One subsystem of EMBL GEMs Thermoanaerobacterium xylanolyticum LX 11, a genome-scale metabolic model of Thermoanaerobacterium xylanolyticum LX 11: 8 reactions and 9 genes.
The model file names no subsystems; reactions are grouped by the subsystem or pathway that their identifiers have in BiGG, VMH, KEGG or MetaCyc, so a group may be only a fragment of its pathway.

1. Alanine racemase, EC 5.1.1.1
   L-Alanine <=> D-Alanine  (cytosol)
   Genes: WP_013787225.1

2. L-alanine transaminase, EC 2.6.1.2
   2-Oxoglutarate + L-Alanine <=> L-Glutamate + Pyruvate  (cytosol)
   Genes: WP_013788727.1

3. Aspartate transaminase, EC 2.6.1.1
   2-Oxoglutarate + L-Aspartate <=> L-Glutamate + Oxaloacetate  (cytosol)
   Genes: WP_013788031.1 or WP_013788411.1

4. E L-alanine-alpha-keto acid aminotransferase, EC 2.6.1.12
   L-Alanine + Oxaloacetate <=> L-Aspartate + Pyruvate  (cytosol)
   Genes: WP_013788985.1

5. Asparagine synthase (glutamine-hydrolysing), EC 6.3.5.4
   L-Aspartate + ATP + L-Glutamine + H2O => AMP + L-Asparagine + L-Glutamate + H+ + Diphosphate  (cytosol)
   Genes: WP_013787790.1

6. L-asparaginase, EC 3.5.1.38
   L-Asparagine + H2O => L-Aspartate + Ammonium  (cytosol)
   Genes: WP_013787633.1

7. L-aspartate oxidase, EC 1.4.3.2
   L-Aspartate + H2O + O2 => Hydrogen peroxide + Ammonium + Oxaloacetate  (cytosol)
   Genes: WP_013787234.1

8. L-aspartase, EC 4.3.1.1
   L-Aspartate => Fumarate + Ammonium  (cytosol)
   Genes: WP_013787035.1

Subsystem: Alanine and Aspartate Metabolism